Sulfur metabolism - Penaeus vannamei (Pacific white shrimp)
KEGG pathway pvm00920
Organism: Penaeus vannamei (Pacific white shrimp) (Eukaryotes > Animals > other Arthropods > Crustaceans)
Derived from the reference map by orthology, which does not show that the pathway is active here.
Class: Metabolism > Energy metabolism

Sulfur is an essential element for life and the metabolism of organic sulfur compounds plays an important role in the global sulfur cycle. Sulfur occurs in various oxidation states ranging from +6 in sulfate to -2 in sulfide (H2S). Sulfate reduction can occur in both an energy consuming assimilatory pathway and an energy producing dissimilatory pathway. The assimilatory pathway, which is found in a wide range of organisms, produces reduced sulfur compounds for the biosynthesis of S-containing amino acids and does not lead to direct excretion of sulfide. In the dissimilatory pathway, which is restricted to obligatory anaerobic bacterial and archaeal lineages, sulfate (or sulfur) is the terminal electron acceptor of the respiratory chain producing large quantities of inorganic sulfide. Both pathways start from the activation of sulfate by reaction with ATP to form adenylyl sulfate (APS). In the assimilatory pathway APS is converted to 3'-phosphoadenylyl sulfate (PAPS) and then reduced to sulfite, and sulfite is further reduced to sulfide by the assimilatory sulfite reductase. In the dissimilatory pathway APS is directly reduced to sulfite, and sulfite is further reduced to sulfide by the dissimilatory sulfite reductase. The capacity for oxidation of sulfur is quite widespread among bacteria and archaea, comprising phototrophs and chemolithoautotrophs. The SOX (sulfur-oxidation) system is a well-known sulfur oxidation pathway and is found in both photosynthetic and non-photosynthetic sulfur-oxidizing bacteria. Green sulfur bacteria and purple sulfur bacteria carry out anoxygenic photosynthesis with reduced sulfur compounds such as sulfide and elemental sulfur, as well as thiosulfate (in some species with the SOX system), as the electron donor for photoautotrophic growth. In some chemolithoautotrophic sulfur oxidizers (such as Thiobacillus denitrificans), it has been suggested that dissimilatory sulfur reduction enzymes operate in the reverse direction, forming a sulfur oxidation pathway from sulfite to APS and then to sulfate.

[Reactions]
* Sulfate <=> Adenylyl sulfate. ATP + Sulfate <=> Diphosphate + Adenylyl sulfate (R00529, EC 2.7.7.4). Catalysed by 3'-phosphoadenosine 5'-phosphosulfate synthase: Papss (113801069).
* Adenylyl sulfate => 3'-Phosphoadenylyl sulfate. ATP + Adenylyl sulfate <=> ADP + 3'-Phosphoadenylyl sulfate (R00509, EC 2.7.1.25). Catalysed by 3'-phosphoadenosine 5'-phosphosulfate synthase: Papss.
* 3'-Phosphoadenylyl sulfate => Adenylyl sulfate. 3'-Phosphoadenylyl sulfate + H2O <=> Adenylyl sulfate + Orthophosphate (R00508, EC 3.1.3.7). Catalysed by 3'(2'), 5'-bisphosphate nucleotidase: 113809204; Golgi-resident PAP phosphatase: 113805853.
* Sulfite => Sulfate. Sulfite + Oxygen + H2O <=> Sulfate + Hydrogen peroxide (R00533, EC 1.8.3.1). Catalysed by sulfite oxidase: shop (113825378).
* Hydrogen sulfide => S-Sulfanylglutathione. Hydrogen sulfide + Glutathione + Quinone <=> S-Sulfanylglutathione + Hydroquinone (R11929, EC 1.8.5.8). Catalysed by eukaryotic sulfide quinone oxidoreductase: Sqor (113827780).
* S-Sulfanylglutathione => Sulfite. S-Sulfanylglutathione + Oxygen + H2O <=> Glutathione + Sulfite (R08678, EC 1.13.11.18). Catalysed by sulfur dioxygenase: 113806697.
* Methanethiol => Hydrogen sulfide. Methanethiol + Oxygen + H2O <=> Hydrogen sulfide + Formaldehyde + Hydrogen peroxide (R01851, EC 1.8.3.4). Catalysed by methanethiol oxidase: 113825415.

[Compounds on the reference map, across all species]
Acetate; Succinate; 3'-Phosphoadenylyl sulfate; Adenosine 3',5'-bisphosphate; Sulfate; L-Serine; L-Methionine; Acetaldehyde; Sulfur; Sulfite; L-Cysteine; L-Homocysteine; Adenylyl sulfate; Taurine; L-Homoserine; Hydrogen sulfide; Thiosulfate; Methanethiol; Acrylic acid; Dimethyl sulfide; Propenoyl-CoA; O-Acetyl-L-serine; 3-Hydroxypropanoate; O-Succinyl-L-homoserine; 4-Methylthio-2-oxobutanoic acid; Trithionate; Tetrathionate; S-Methyl-L-methionine; 2-(Methylthio)ethanesulfonate; S,S-Dimethyl-beta-propiothetin; 3-(Methylthio)propanoate; Dimethyl sulfone; Dimethyl sulfoxide; Methanesulfonic acid; Alkanesulfonate; S-Sulfanylglutathione; Polysulfide; 3-(Methylthio)propanoyl-CoA; 3-(Methylthio)acryloyl-CoA; (2R)-2-Hydroxy-4-(methylsulfanyl)butanoate; (2R)-4-(Dimethylsulfaniumyl)-2-hydroxybutanoate; Protein-trisulfide; 3-Aminopropyl(dimethyl)sulfanium; 3-Dimethylsulfoniopropionaldehyde

[Related pathways]
* Glycine, serine and threonine metabolism; Cysteine and methionine metabolism; Propanoate metabolism
